Protein glycosylation in Trichinella nativa

Class: Protein modification. Proteins placed by automatic annotation (unreviewed entries).

Member: alpha-1,3-mannosyl-glycoprotein 2-beta-N-acetylglucosaminyltransferase (EC 2.4.1.101). Genes: Mgat1 (T02_5936, A0A0V1LJN4), Mgat1 (T02_1829, A0A0V1LK25)
  N(4)-(alpha-D-Man-(1->3)-[alpha-D-Man-(1->3)-[alpha-D-Man-(1->6)]-alpha-D-Man-(1->6)]-beta-D-Man-(1->4)-beta-D-GlcNAc-(1->4)-beta-D-GlcNAc)-L-asparaginyl-[protein] (N-glucan mannose isomer 5A1,2) + UDP-N-acetyl-alpha-D-glucosamine = N(4)-{beta-D-GlcNAc-(1->2)-alpha-D-Man-(1->3)-[alpha-D-Man-(1->3)-[alpha-D-Man-(1->6)]-alpha-D-Man-(1->6)]-beta-D-Man-(1->4)-beta-D-GlcNAc-(1->4)-beta-D-GlcNAc}-L-asparaginyl-[protein] + UDP + H(+) [RHEA:11456]
Member: alpha-1,6-mannosyl-glycoprotein 2-beta-N-acetylglucosaminyltransferase (EC 2.4.1.143). Genes: MGAT2 (T02_11193, A0A0V1LKT7)
  an N(4)-{beta-D-GlcNAc-(1->2)-alpha-D-Man-(1->3)-[alpha-D-Man-(1->6)]-beta-D-Man-(1->4)-beta-D-GlcNAc-(1->4)-beta-D-GlcNAc}-L-asparaginyl-[protein] + UDP-N-acetyl-alpha-D-glucosamine = N(4)-{beta-D-GlcNAc-(1->2)-alpha-D-Man-(1->3)-[beta-D-GlcNAc-(1->2)-alpha-D-Man-(1->6)]-beta-D-Man-(1->4)-beta-D-GlcNAc-(1->4)-beta-D-GlcNAc}-L-asparaginyl-[protein] + UDP + H(+) [RHEA:12941]
Member: UDP-N-acetylglucosamine--dolichyl-phosphate N-acetylglucosaminephosphotransferase (EC 2.7.8.15). Genes: cht-1 (T02_5904, A0A0V1LUT9)
  a di-trans,poly-cis-dolichyl phosphate + UDP-N-acetyl-alpha-D-glucosamine = an N-acetyl-alpha-D-glucosaminyl-diphospho-di-trans,poly-cis-dolichol + UMP [RHEA:13289]
Member: alpha-1,6-mannosyl-glycoprotein 6-beta-N-acetylglucosaminyltransferase (EC 2.4.1.155). Genes: MGAT5 (T02_5238, A0A0V1LPK5)
  N(4)-{beta-D-GlcNAc-(1->2)-[beta-D-GlcNAc-(1->4)]-alpha-D-Man-(1->3)-[beta-D-GlcNAc-(1->2)-alpha-D-Man-(1->6)]-beta-D-Man-(1->4)-beta-D-GlcNAc-(1->4)-beta-D-GlcNAc}-L-asparaginyl-[protein] + UDP-N-acetyl-alpha-D-glucosamine = N(4)-{beta-D-GlcNAc-(1->2)-[beta-D-GlcNAc-(1->4)]-alpha-D-Man-(1->3)-[beta-D-GlcNAc-(1->2)-[beta-D-GlcNAc-(1->6)]-alpha-D-Man-(1->6)]-beta-D-Man-(1->4)-beta-D-GlcNAc-(1->4)-beta-D-GlcNAc}-L-asparaginyl-[protein] + UDP + H(+) [RHEA:16921]
Member: dolichyl-phosphate-mannose--protein mannosyltransferase (EC 2.4.1.109). Genes: Tmtc4 (T02_11352, A0A0V1L2T5)
  a di-trans,poly-cis-dolichyl beta-D-mannosyl phosphate + L-seryl-[protein] = 3-O-(alpha-D-mannosyl)-L-seryl-[protein] + a di-trans,poly-cis-dolichyl phosphate + H(+) [RHEA:17377]
  a di-trans,poly-cis-dolichyl beta-D-mannosyl phosphate + L-threonyl-[protein] = 3-O-(alpha-D-mannosyl)-L-threonyl-[protein] + a di-trans,poly-cis-dolichyl phosphate + H(+) [RHEA:53396]
Member: dolichyl-phosphate beta-D-mannosyltransferase (EC 2.4.1.83). Genes: Dpm1 (T02_8573, A0A0V1L643)
  a di-trans,poly-cis-dolichyl phosphate + GDP-alpha-D-mannose = a di-trans,poly-cis-dolichyl beta-D-mannosyl phosphate + GDP [RHEA:21184]
Member: dolichyl-diphosphooligosaccharide--protein glycotransferase (EC 2.4.99.18). Genes: SLCO5A1 (T02_12739, A0A0V1KZI1), Stt3b (T02_1036, A0A0V1L1I5)
  a di-trans,poly-cis-dolichyl diphosphooligosaccharide + L-asparaginyl-[protein] = N(4)-(oligosaccharide-(1->4)-N-acetyl-beta-D-glucosaminyl-(1->4)-N-acetyl-beta-D-glucosaminyl)-L-asparaginyl-[protein] + a di-trans,poly-cis-dolichyl diphosphate + H(+) [RHEA:22980]
Member: galactosylgalactosylxylosylprotein 3-beta-glucuronosyltransferase (EC 2.4.1.135). Genes: B3gat1 (T02_1752, A0A0V1L1T9)
  3-O-(beta-D-galactosyl-(1->3)-beta-D-galactosyl-(1->4)-beta-D-xylosyl)-L-seryl-[protein] + UDP-alpha-D-glucuronate = 3-O-(beta-D-GlcA-(1->3)-beta-D-Gal-(1->3)-beta-D-Gal-(1->4)-beta-D-Xyl)-L-seryl-[protein] + UDP + H(+) [RHEA:24168]
Member: GDP-Man:Man1GlcNAc2-PP-dolichol alpha-1,3-mannosyltransferase (EC 2.4.1.132); GDP-Man:Man2GlcNAc2-PP-dolichol alpha-1,6-mannosyltransferase (EC 2.4.1.257). Genes: ALG2 (T02_1646, A0A0V1KZ29), ALG2 (T02_11734, A0A0V1L361)
  a beta-D-Man-(1->4)-beta-D-GlcNAc-(1->4)-alpha-D-GlcNAc-diphospho-di-trans,poly-cis-dolichol + GDP-alpha-D-mannose = an alpha-D-Man-(1->3)-beta-D-Man-(1->4)-beta-D-GlcNAc-(1->4)-alpha-D-GlcNAc-diphospho-di-trans,poly-cis-dolichol + GDP + H(+) [RHEA:29515]
  an alpha-D-Man-(1->3)-beta-D-Man-(1->4)-beta-D-GlcNAc-(1->4)-alpha-D-GlcNAc-diphospho-di-trans,poly-cis-dolichol + GDP-alpha-D-mannose = an alpha-D-Man-(1->3)-[alpha-D-Man-(1->6)]-beta-D-Man-(1->4)-beta-D-GlcNAc-(1->4)-alpha-D-GlcNAc-diphospho-di-trans,poly-cis-dolichol + GDP + H(+) [RHEA:29519]
Member: GDP-Man:Man2GlcNAc2-PP-dolichol alpha-1,6-mannosyltransferase (EC 2.4.1.257); GDP-Man:Man1GlcNAc2-PP-dolichol alpha-1,3-mannosyltransferase (EC 2.4.1.132). Genes: ALG2 (T02_8634, A0A0V1LFP8)
  an alpha-D-Man-(1->3)-beta-D-Man-(1->4)-beta-D-GlcNAc-(1->4)-alpha-D-GlcNAc-diphospho-di-trans,poly-cis-dolichol + GDP-alpha-D-mannose = an alpha-D-Man-(1->3)-[alpha-D-Man-(1->6)]-beta-D-Man-(1->4)-beta-D-GlcNAc-(1->4)-alpha-D-GlcNAc-diphospho-di-trans,poly-cis-dolichol + GDP + H(+) [RHEA:29519]
  a beta-D-Man-(1->4)-beta-D-GlcNAc-(1->4)-alpha-D-GlcNAc-diphospho-di-trans,poly-cis-dolichol + GDP-alpha-D-mannose = an alpha-D-Man-(1->3)-beta-D-Man-(1->4)-beta-D-GlcNAc-(1->4)-alpha-D-GlcNAc-diphospho-di-trans,poly-cis-dolichol + GDP + H(+) [RHEA:29515]
Member: GDP-Man:Man3GlcNAc2-PP-dolichol alpha-1,2-mannosyltransferase (EC 2.4.1.131). Genes: alg11 (T02_13928, A0A0V1L646)
  an alpha-D-Man-(1->3)-[alpha-D-Man-(1->6)]-beta-D-Man-(1->4)-beta-D-GlcNAc-(1->4)-alpha-D-GlcNAc-diphospho-di-trans,poly-cis-dolichol + 2 GDP-alpha-D-mannose = an alpha-D-Man-(1->2)-alpha-D-Man-(1->2)-alpha-D-Man-(1->3)-[alpha-D-Man-(1->6)]-beta-D-Man-(1->4)-beta-D-GlcNAc-(1->4)-alpha-D-GlcNAc-diphospho-di-trans,poly-cis-dolichol + 2 GDP + 2 H(+) [RHEA:29523]
Member: ditrans,polycis-polyprenyl diphosphate synthase [(2E,6E)-farnesyl diphosphate specific] (EC 2.5.1.87). Genes: nus1 (T02_15536, A0A0V1LM78)
  n isopentenyl diphosphate + (2E,6E)-farnesyl diphosphate = a di-trans,poly-cis-polyprenyl diphosphate + n diphosphate [RHEA:53008]
Member: dolichyl-phosphate-mannose--protein mannosyltransferase (EC 2.4.1.109). Genes: Tmtc2 (T02_13948, A0A0V1L2J2)
  a di-trans,poly-cis-dolichyl beta-D-mannosyl phosphate + L-threonyl-[protein] = 3-O-(alpha-D-mannosyl)-L-threonyl-[protein] + a di-trans,poly-cis-dolichyl phosphate + H(+) [RHEA:53396]
  a di-trans,poly-cis-dolichyl beta-D-mannosyl phosphate + L-seryl-[protein] = 3-O-(alpha-D-mannosyl)-L-seryl-[protein] + a di-trans,poly-cis-dolichyl phosphate + H(+) [RHEA:17377]
Member. Genes: Uggt1 (T02_3453, A0A0V1KRU3)
  N(4)-(alpha-D-Man-(1->2)-alpha-D-Man-(1->2)-alpha-D-Man-(1->3)-[alpha-D-Man-(1->2)-alpha-D-Man-(1->3)-[alpha-D-Man-(1->2)-alpha-D-Man-(1->6)]-alpha-D-Man-(1->6)]-beta-D-Man-(1->4)-beta-D-GlcNAc-(1->4)-beta-D-GlcNAc)-L-asparaginyl-[protein] (N-glucan mannose isomer 9A1,2,3B1,2,3) + UDP-alpha-D-glucose = N(4)-(alpha-D-Glc-(1->3)-alpha-D-Man-(1->2)-alpha-D-Man-(1->2)-alpha-D-Man-(1->3)-[alpha-D-Man-(1->2)-alpha-D-Man-(1->3)-[alpha-D-Man-(1->2)-alpha-D-Man-(1->6)]-alpha-D-Man-(1->6)]-beta-D-Man-(1->4)-beta-D-GlcNAc-(1->4)-beta-D-GlcNAc)-L-asparaginyl-[protein] + UDP + H(+) [RHEA:61304]
Member: peptide-O-fucosyltransferase (EC 2.4.1.221). Genes: O-fut1 (T02_2856, A0A0V1KVX5)
  L-seryl-[protein] + GDP-beta-L-fucose = 3-O-(alpha-L-fucosyl)-L-seryl-[protein] + GDP + H(+) [RHEA:63644]
  L-threonyl-[protein] + GDP-beta-L-fucose = 3-O-(alpha-L-fucosyl)-L-threonyl-[protein] + GDP + H(+) [RHEA:70491]
Member: polyprenal reductase (EC 1.3.1.94). Genes: T02_13246 (A0A0V1L576)
  a di-trans,poly-cis-dolichal + NADP(+) = a di-trans,poly-cis-polyprenal + NADPH + H(+) [RHEA:80727]
Other members. Genes: FucTC (T02_6917, A0A0V1KPM1), cht-1 (T02_10547, A0A0V1KQB5), alg8 (T02_13334, A0A0V1KRN1), gly-5 (T02_15412, A0A0V1KS10), DDOST (T02_1070, A0A0V1KSP5), sqv-3 (T02_1641, A0A0V1KYA6), T02_1607 (A0A0V1L0F9), RPN1 (T02_794, A0A0V1L0Z0), gly-10 (T02_9759, A0A0V1L221), FucTA (T02_532, A0A0V1L2X6), T02_11611 (A0A0V1L4X7), Alg6 (T02_8536, A0A0V1L6E6), FucTC (T02_7612, A0A0V1L7E5), C38H2.2 (T02_5085, A0A0V1LBP2), GALNT11 (T02_13089, A0A0V1LC25), Nop2 (T02_645, A0A0V1LHB1), Ogt (T02_15806, A0A0V1LIJ8), FUT5 (T02_3371, A0A0V1LIK6), gly-6 (T02_2543, A0A0V1LIL2), FucTA (T02_3444, A0A0V1LK09), sgsm3 (T02_4510, A0A0V1LKW1), DAD1 (T02_9017, A0A0V1LLV8), SMC1A (T02_2848, A0A0V1LNY9), Alg9 (T02_8956, A0A0V1LSH8), gly-3 (T02_8455, A0A0V1LVR3)
